External stimuli response > symbiont > common symbiotic signalling pathway (CSSP) > CCaMK-IPD3 kinase complex > component CCaMK
Glycine max, MapMan bin assignment (MapMan store resource 533)

Identifier: 26.10.1.5.1
Parent bin: External stimuli response > symbiont > common symbiotic signalling pathway (CSSP) > CCaMK-IPD3 kinase complex

Genes assigned to this bin (2):
- LOC100780887 (calcium and calcium/calmodulin-dependent serine/threonine-protein kinase)
- LOC732616 (calcium and calcium/calmodulin-dependent serine/threonine-protein kinase)
